MapMan bin: Secondary metabolism > phenolics > flavonoid biosynthesis > flavanones > chalcone isomerase
Species: Aquilegia oxysepala
Database: MapMan bin assignment (PLAZA 5.0)
Identifier: 9.2.2.3.1
Parent bin: Secondary metabolism > phenolics > flavonoid biosynthesis > flavanones

Genes assigned to this bin (2):
- Aqoxy2G01950
- Aqoxy4G02407
